Pathway: Pentose phosphate pathway - Treponema putidum
KEGG pathway tpk00030
Organism: Treponema putidum (Prokaryotes > Bacteria > Spirochaetota > Treponema)
Genes are placed on KEGG's reference pathway by orthology. The organism may not use every step.
Class: Metabolism > Carbohydrate metabolism

## Pentose phosphate pathway (Pentose phosphate cycle) (module M00004, partly present)
1) beta-D-Glucose 6-phosphate => D-Glucono-1,5-lactone 6-phosphate. Reaction R02736 or R10907. No gene is listed for this step.
2) D-Glucono-1,5-lactone 6-phosphate => 6-Phospho-D-gluconate. Reaction R02035. No gene is listed for this step.
3) 6-Phospho-D-gluconate => D-Ribulose 5-phosphate. Reaction R01528 or R10221. No gene is listed for this step.
4) D-Ribulose 5-phosphate <=> D-Xylulose 5-phosphate (R01529, EC 5.1.3.1). Catalysed by ribulose-phosphate 3-epimerase: JO40_05115.
5) From the product of step 3: D-Ribulose 5-phosphate <=> D-Ribose 5-phosphate. D-Ribose 5-phosphate <=> D-Ribulose 5-phosphate (R01056, EC 5.3.1.6). Catalysed by ribose 5-phosphate isomerase A: JO40_11520; ribose 5-phosphate isomerase B: JO40_07220.
6) D-Ribose 5-phosphate + D-Xylulose 5-phosphate <=> Sedoheptulose 7-phosphate + D-Glyceraldehyde 3-phosphate. Sedoheptulose 7-phosphate + D-Glyceraldehyde 3-phosphate <=> D-Ribose 5-phosphate + D-Xylulose 5-phosphate (R01641, EC 2.2.1.1). Catalysed by transketolase: JO40_10925.
7) Sedoheptulose 7-phosphate + D-Glyceraldehyde 3-phosphate <=> D-Erythrose 4-phosphate + D-Fructose 6-phosphate. Reaction R08575. No gene is listed for this step.
8) D-Erythrose 4-phosphate + D-Xylulose 5-phosphate <=> D-Fructose 6-phosphate + D-Glyceraldehyde 3-phosphate. D-Fructose 6-phosphate + D-Glyceraldehyde 3-phosphate <=> D-Erythrose 4-phosphate + D-Xylulose 5-phosphate (R01067, EC 2.2.1.1). Catalysed by transketolase: JO40_10925.
9) D-Fructose 6-phosphate <=> alpha-D-Glucose 6-phosphate. alpha-D-Glucose 6-phosphate <=> D-Fructose 6-phosphate (R13199, EC 5.3.1.9). Catalysed by glucose-6-phosphate isomerase: pgi (JO40_02395).
10) alpha-D-Glucose 6-phosphate <=> beta-D-Glucose 6-phosphate (R02739, EC 5.3.1.9). Catalysed by glucose-6-phosphate isomerase: pgi.

## Further reactions
  D-Fructose 6-phosphate => D-Fructose 1,6-bisphosphate. ATP + D-Fructose 6-phosphate <=> ADP + D-Fructose 1,6-bisphosphate (R00756, EC 2.7.1.11). Catalysed by 6-phosphofructokinase 1: JO40_06325.
  D-Fructose 1,6-bisphosphate <=> D-Glyceraldehyde 3-phosphate. D-Fructose 1,6-bisphosphate <=> Glycerone phosphate + D-Glyceraldehyde 3-phosphate (R01068, EC 4.1.2.13). Catalysed by fructose-bisphosphate aldolase, class I: JO40_04140.
  D-Ribose 5-phosphate <=> 5-Phospho-alpha-D-ribose 1-diphosphate. ATP + D-Ribose 5-phosphate <=> AMP + 5-Phospho-alpha-D-ribose 1-diphosphate (R01049, EC 2.7.6.1). Catalysed by ribose-phosphate pyrophosphokinase: JO40_04205.
  2-Dehydro-3-deoxy-D-gluconate => 2-Dehydro-3-deoxy-6-phospho-D-gluconate. ATP + 2-Dehydro-3-deoxy-D-gluconate <=> ADP + 2-Dehydro-3-deoxy-6-phospho-D-gluconate (R01541, EC 2.7.1.45). Catalysed by 2-dehydro-3-deoxygluconokinase: JO40_04060.
  D-Fructose 6-phosphate <=> D-Fructose 1,6-bisphosphate. Diphosphate + D-Fructose 6-phosphate <=> Orthophosphate + D-Fructose 1,6-bisphosphate (R00764, EC 2.7.1.90). Catalysed by diphosphate-dependent phosphofructokinase: JO40_11255.
  alpha-D-Glucose 6-phosphate <=> beta-D-Fructose 6-phosphate (R02740, EC 5.3.1.9). Catalysed by glucose-6-phosphate isomerase: pgi.
  alpha-D-Ribose 1-phosphate <=> D-Ribose 5-phosphate (R01057, EC 5.4.2.2). Catalysed by phosphoglucomutase: JO40_12320, JO40_06900.
  2-Deoxy-D-ribose 5-phosphate <=> D-Glyceraldehyde 3-phosphate. 2-Deoxy-D-ribose 5-phosphate <=> D-Glyceraldehyde 3-phosphate + Acetaldehyde (R01066, EC 4.1.2.4). Catalysed by deoxyribose-phosphate aldolase: JO40_06560.

## Modules complete in this genome
  PRPP biosynthesis, ribose-5P => PRPP (M00005)
